Organism: Protaetiibacter larvae. Proteins placed by automatic annotation (unreviewed entries).

Sub-pathway: (R)-pantoate from 3-methyl-2-oxobutanoate
Step 1 of 2: 3-methyl-2-oxobutanoate hydroxymethyltransferase (EC 2.1.2.11). Genes: panB (FLP23_09405, A0A5C1YAG3)
  (6R)-5,10-methylene-5,6,7,8-tetrahydrofolate + 3-methyl-2-oxobutanoate + H2O = 2-dehydropantoate + (6S)-5,6,7,8-tetrahydrofolate [RHEA:11824]
Step 2 of 2: 2-dehydropantoate 2-reductase (EC 1.1.1.169). Genes: FLP23_10060 (A0A5C1Y8U0)
  (R)-pantoate + NADP(+) = 2-dehydropantoate + NADPH + H(+) [RHEA:16233]

Sub-pathway: (R)-pantothenate from (R)-pantoate and beta-alanine
Step 1 of 1: pantoate--beta-alanine ligase (AMP-forming) (EC 6.3.2.1). Genes: panC (FLP23_03635, A0A5C1Y8A7)
  (R)-pantoate + beta-alanine + ATP = (R)-pantothenate + AMP + diphosphate + H(+) [RHEA:10912]

Pathway: (R)-pantothenate biosynthesis (cofactor biosynthesis) in Protaetiibacter larvae.
